Glutamate metabolism in Calothrix rhizosoleniae SC01
Subsystem of EMBL GEMs Calothrix rhizosoleniae SC01, a genome-scale metabolic model of Calothrix rhizosoleniae SC01. It holds 5 reactions and 4 genes.
The model file names no subsystems; reactions are grouped by the subsystem or pathway that their identifiers have in BiGG, VMH, KEGG or MetaCyc, so a group may be only a fragment of its pathway.

- ATP + L-Glutamate + Ammonium -> ADP + L-Glutamine + H+ + Phosphate in the cytosol. Glutamine synthetase (EC 6.3.1.2), encoded by WP_088241569.1.
- L-Glutamine + H2O -> L-Glutamate + Ammonium in the cytosol. Glutaminase (EC 6.3.5.5), encoded by WP_088240427.1.
- L-Glutamate + H+ -> 4-Aminobutanoate + CO2 in the cytosol. Glutamate Decarboxylase (EC 4.1.1.15), encoded by WP_088243134.1.
- L-Glutamate + H2O + NAD+ -> 2-Oxoglutarate + H+ + NADH + Ammonium in the cytosol. Glutamate dehydrogenase  NAD (EC 1.4.1.4), encoded by WP_088239409.1.
- L-Glutamate + H2O + NADP+ <-> 2-Oxoglutarate + H+ + NADPH + Ammonium in the cytosol. Glutamate dehydrogenase (NADP) (EC 1.4.1.4), encoded by WP_088239409.1.